Organism: Mus musculus
Source: Rat Genome Database disease ontology annotations
Further genes annotated only to more specific terms: 502
Evidence codes: ISO sequence orthology

Genes annotated directly (2):
- Col3a1 (collagen, type III, alpha 1): ISO PMID:10373016
- Mthfr (methylenetetrahydrofolate reductase): ISO from CTD PMID:16832597

Disease: Maxillofacial Abnormalities
Congenital structural deformities, malformations, or other abnormalities of the maxilla and face or facial bones.
Identifier: DOID:9004563
Synonyms: Maxillofacial Abnormality
Parent terms: is a Stomatognathic System Abnormalities; is a Craniofacial Abnormalities
Child terms with annotated genes: autosomal recessive Robinow syndrome (2); cherubism (2); oblique facial clefting 1 (1); Abruzzo-Erickson syndrome (1); Jaw Abnormalities (501)
